Amino sugar and nucleotide sugar metabolism in Flavobacterium frigidarium
Subsystem of Flavobacterium_frigidarium_S25_bc21_testmultiplegenomes (TheMEMOLab/SalmonMicrobialGenomeAtlas_SMGA), a genome-scale metabolic model of Flavobacterium frigidarium. It holds 9 reactions and 9 genes.
The model file names no subsystems; reactions are grouped by the subsystem or pathway that their identifiers have in BiGG, VMH, KEGG or MetaCyc, so a group may be only a fragment of its pathway.

reaction | equation | compartment | EC | gene rule | PMID
R_rxn00016: chitobiose N acetylglucosaminohydrolase | H2O + N,N'-diacetylchitobiose → 2 N-Acetyl-D-glucosamine | cytosol | 3.2.1.52 | Flavobacterium_frigidarium_S25_bc21__testmultiplegenomes.RAST.CDS.2755 or Flavobacterium_frigidarium_S25_bc21__testmultiplegenomes.RAST.CDS.568 | -
R_rxn01485: D Glucosamine 1 phosphate 1 6 phosphomutase | D-Glucosamine 1-phosphate ⇌ D-Glucosamine 6-phosphate | cytosol | 5.4.2.10 | Flavobacterium_frigidarium_S25_bc21__testmultiplegenomes.RAST.CDS.95 or Flavobacterium_frigidarium_S25_bc21__testmultiplegenomes.RAST.CDS.238 | -
R_rxn00552: D glucosamine 6 phosphate aminohydrolase ketol isomerizing | H2O + D-Glucosamine 6-phosphate → Ammonium + D-Fructose 6-phosphate | cytosol | 3.5.99.6 | Flavobacterium_frigidarium_S25_bc21__testmultiplegenomes.RAST.CDS.237 | -
R_rxn02285: UDP N acetylmuramate NADP plus oxidoreductase | NADP+ + UDP-N-acetylmuramate ⇌ H+ + NADPH + UDP-N-acetyl-3-O-(1-carboxyvinyl)-D-glucosamine | cytosol | 1.1.1.158, 1.3.1.98 | Flavobacterium_frigidarium_S25_bc21__testmultiplegenomes.RAST.CDS.976 | -
R_rxn03638: Acetyl CoA D glucosamine 1 phosphate N acetyltransferase | Acetyl-CoA + D-Glucosamine 1-phosphate → H+ + CoA + N-Acetyl-D-glucosamine 1-phosphate | cytosol | 2.3.1.157 | unknown gene | -
R_rxn00293: UTP N acetyl alpha D glucosamine 1 phosphate uridylyltransferase | UTP + N-Acetyl-D-glucosamine 1-phosphate → Diphosphate + UDP-N-acetyl-D-glucosamine | cytosol | 2.7.7.23 | unknown gene | -
R_rxn00298: UDP N acetyl D glucosamine NAD plus 6 oxidoreductase | H2O + 2 NAD+ + UDP-N-acetyl-D-glucosamine ⇌ 3 H+ + 2 NADH + udpagaurnt | cytosol | 1.1.1.136 | Flavobacterium_frigidarium_S25_bc21__testmultiplegenomes.RAST.CDS.1085 | -
R_rxn00461: Phosphoenolpyruvate UDP N acetyl D glucosamine 1 carboxyvinyl transferase | Phosphoenolpyruvate + UDP-N-acetyl-D-glucosamine → Phosphate + UDP-N-acetyl-3-O-(1-carboxyvinyl)-D-glucosamine | cytosol | 2.5.1.7 | Flavobacterium_frigidarium_S25_bc21__testmultiplegenomes.RAST.CDS.937 | -
R_rxn08044: N acetylmuramate 6 phosphate hydro lyase N acetyl D glucosamine 6 phosphate forming | H2O + N-acetylmuramate 6-phosphate ⇌ H+ + D-Lactate + N-Acetyl-D-glucosamine 6-phosphate | cytosol | 4.2.1.126 | Flavobacterium_frigidarium_S25_bc21__testmultiplegenomes.RAST.CDS.741 | -